MapMan bin: Solute transport > carrier-mediated transport > MFS superfamily > OCT family > nicotinate transporter (NiaP)
Species: Allium sativum
Database: MapMan bin assignment (PLAZA 5.0)
Identifier: 24.2.2.3.1
Parent bin: Solute transport > carrier-mediated transport > MFS superfamily > OCT family

Genes assigned to this bin (6):
- Asa0G00673
- Asa5G05053
- Asa5G05056
- Asa8G01664
- Asa6G00120
- Asa5G05055
